glutathione degradation

Organism: Zea mays Ms71
Source: MaizeGDB_E2P2_Ms71 E2P2 pathway table (computationally predicted pathway/genome database)

Reactions in order:
1. glutathione + H2O => L-cysteinylglycine + L-glutamate (EC 2.3.2.2; RXNQT-4143)
   enzyme: gamma-glutamyltransferase, encoded by Zm00035ab083340, Zm00035ab121560, Zm00035ab309800, Zm00035ab349200

Genes (4): Zm00035ab083340, Zm00035ab121560, Zm00035ab309800, Zm00035ab349200

Identifier: PWYQT-4432
Pathway class: Cofactor, Carrier, and Vitamin Degradation
Linked pathways: glutathione -> glutathione biosynthesis
Evidence in the reference record: computational, experimental
References: PMID 12620619, 11169096, 11672438

Summary (from the reference record of this pathway):
General background: The tripeptide thiol glutathione (GSH; L-γ-glutamyl-L-cysteinylglycine) is ubiquitous in the vast majority of organisms. It is considered the most abundant low-molecular weight plant thiol reaching concentrations up to 2-3 mM in the cytoplasm [PMID 11489184]. In plants glutathione is linked to many processes, particularly to such involved in protection against a variety of environmental stresses [PMID 15308753]. While the glutathione biosynthesis is well investigated the degradation of glutathione and its physiological role in plants remains less well understood. However, the homeostasis of glutathione appears to be crucial for many pathways including those involved in cellular defense and sulfur metabolism [PMID 11997376]. In contrary to the biosynthesis of glutathione that takes place in the cytoplasma [PMID 15610346] the degradation of glutathione has been shown to occur in the apoplastic space [PMID 17316175] and/or the vacuole [PMID 17316176] indicating a rescue mechanism of valuable compounds. Therefore the degradation of glutathione has been proposed as a mean to provide for the γ-glutamyl cycle, hence forming γ-glutamyl amino acids that can be recycled and transferred back into the cell. The ability of γ-glutamyltransferases (GGT's) to transfer the γ-glutamyl group of glutathione to a diversity of acceptors [PMID 2868390] provides the metabolic tool to both degrade glutathione and form a variety of γ-glutamyl amino acid and cysteinylglycine. It has been proposed that GGT's may contribute to xenobiotics metabolism by processing the sequestration and further metabolism of glutathione conjugates [PMID 17316176] similar to the detoxifying role of GHS S-transferases forming less reactive or storage conjugates [PMID 16665956] [PMID 15012285]. About the pathway: The degradation of glutathione in this pathway is carried out by two enzymes, the γ-glutamyltransferase (syn. γ-glutamyl transpeptidase) and an extracellular dipeptidase that has not yet been characterized in Arabidopsis. As a result the amino acids L-glutamate, L-cystein and glycine are released from glutathione. The first and key-enzymatic step is the cleavage of the γ-peptide bond between glutamate and cysteine within the glutathione molecule. The only enzyme known to catalyze this step, i.e. γ-glutamyltransferase has been identified in Arabidopsis thaliana as a small gene family of four members (GGT1 - 4). While GGT1 - 3 have been shown to exhibit γ-glutamyltransferase activity the fourth member (GGT4, At1g69820) is considered a pseudogene [PMID 17316175]. The three GGT's identified in Arabidopsis are specifically expressed in different tissues indicating a non-redundant role of glutathione degradation within the plants. The apoplastic GGT1 is mostly active in vascular tissues such as phloem and does not overlap with the second apoplastic GGT2 that is limited to developing siliques [PMID 17316175]. The remaining GGT3 has been shown to be active in the central vacuole, thus covering a different part of the cell for glutathione degradation [PMID 17316176]. For all three GGT's (beside the degradation of glutathione) various involvements in cell processes have been proposed such as mitigating oxidative stress by metabolizing oxidized glutathione (GSSG) (GGT1), γ-glutamyl cycle and the formation of γ-glutamyl amino acids (GGT2) and contribution to xenobiotics metabolism (GGT3) but overall the physiological function of the GGT enzymes in plants remains largely unknown.
